Peptidoglycan biosynthesis in Thermodesulfobacterium geofontis OPF15

Class: Cell wall biogenesis. Proteins placed by automatic annotation (unreviewed entries).

Member: D-alanine--D-alanine ligase (EC 6.3.2.4). Genes: ddl (TOPB45_1022, F8C5X5)
  2 D-alanine + ATP = D-alanyl-D-alanine + ADP + phosphate + H(+) [RHEA:11224]
Member: UDP-N-acetylmuramate dehydrogenase (EC 1.3.1.98). Genes: murB (TOPB45_0945, F8C5Q6)
  UDP-N-acetyl-alpha-D-muramate + NADP(+) = UDP-N-acetyl-3-O-(1-carboxyvinyl)-alpha-D-glucosamine + NADPH + H(+) [RHEA:12248]
Member: glutamate racemase (EC 5.1.1.3). Genes: murI (TOPB45_0137, F8C2G3)
  L-glutamate = D-glutamate [RHEA:12813]
Member: UDP-N-acetylmuramoyl-L-alanine--D-glutamate ligase (EC 6.3.2.9). Genes: murD (TOPB45_0942, F8C5Q3)
  UDP-N-acetyl-alpha-D-muramoyl-L-alanine + D-glutamate + ATP = UDP-N-acetyl-alpha-D-muramoyl-L-alanyl-D-glutamate + ADP + phosphate + H(+) [RHEA:16429]
Member: UDP-N-acetylglucosamine 1-carboxyvinyltransferase (EC 2.5.1.7). Genes: murA (TOPB45_0844, F8C5G6)
  phosphoenolpyruvate + UDP-N-acetyl-alpha-D-glucosamine = UDP-N-acetyl-3-O-(1-carboxyvinyl)-alpha-D-glucosamine + phosphate [RHEA:18681]
Member: UDP-N-acetylmuramate--L-alanine ligase (EC 6.3.2.8). Genes: murC (TOPB45_0944, F8C5Q5)
  UDP-N-acetyl-alpha-D-muramate + L-alanine + ATP = UDP-N-acetyl-alpha-D-muramoyl-L-alanine + ADP + phosphate + H(+) [RHEA:23372]
Member: UDP-N-acetylmuramoyl-L-alanyl-D-glutamate--2,6-diaminopimelate ligase (EC 6.3.2.13). Genes: murE (TOPB45_0939, F8C5Q0)
  UDP-N-acetyl-alpha-D-muramoyl-L-alanyl-D-glutamate + meso-2,6-diaminopimelate + ATP = UDP-N-acetyl-alpha-D-muramoyl-L-alanyl-gamma-D-glutamyl-meso-2,6-diaminopimelate + ADP + phosphate + H(+) [RHEA:23676]
Member: peptidoglycan glycosyltransferase (EC 2.4.99.28). Genes: mtgA (TOPB45_0857, F8C5H6)
  [GlcNAc-(1->4)-Mur2Ac(oyl-L-Ala-gamma-D-Glu-L-Lys-D-Ala-D-Ala)](n)-di-trans,octa-cis-undecaprenyl diphosphate + beta-D-GlcNAc-(1->4)-Mur2Ac(oyl-L-Ala-gamma-D-Glu-L-Lys-D-Ala-D-Ala)-di-trans,octa-cis-undecaprenyl diphosphate = [GlcNAc-(1->4)-Mur2Ac(oyl-L-Ala-gamma-D-Glu-L-Lys-D-Ala-D-Ala)](n+1)-di-trans,octa-cis-undecaprenyl diphosphate + di-trans,octa-cis-undecaprenyl diphosphate + H(+) [RHEA:23708]
Member: UDP-N-acetylmuramoyl-tripeptide--D-alanyl-D-alanine ligase (EC 6.3.2.10). Genes: murF (TOPB45_0940, F8C5Q1)
  D-alanyl-D-alanine + UDP-N-acetyl-alpha-D-muramoyl-L-alanyl-gamma-D-glutamyl-meso-2,6-diaminopimelate + ATP = UDP-N-acetyl-alpha-D-muramoyl-L-alanyl-gamma-D-glutamyl-meso-2,6-diaminopimeloyl-D-alanyl-D-alanine + ADP + phosphate + H(+) [RHEA:28374]
Member: phospho-N-acetylmuramoyl-pentapeptide-transferase (EC 2.7.8.13). Genes: mraY (TOPB45_0941, F8C5Q2)
  UDP-N-acetyl-alpha-D-muramoyl-L-alanyl-gamma-D-glutamyl-meso-2,6-diaminopimeloyl-D-alanyl-D-alanine + di-trans,octa-cis-undecaprenyl phosphate = di-trans,octa-cis-undecaprenyl diphospho-N-acetyl-alpha-D-muramoyl-L-alanyl-D-glutamyl-meso-2,6-diaminopimeloyl-D-alanyl-D-alanine + UMP [RHEA:28386]
Member: undecaprenyldiphospho-muramoylpentapeptide beta-N-acetylglucosaminyltransferase (EC 2.4.1.227). Genes: murG (TOPB45_0943, F8C5Q4)
  di-trans,octa-cis-undecaprenyl diphospho-N-acetyl-alpha-D-muramoyl-L-alanyl-D-glutamyl-meso-2,6-diaminopimeloyl-D-alanyl-D-alanine + UDP-N-acetyl-alpha-D-glucosamine = di-trans,octa-cis-undecaprenyl diphospho-[N-acetyl-alpha-D-glucosaminyl-(1->4)]-N-acetyl-alpha-D-muramoyl-L-alanyl-D-glutamyl-meso-2,6-diaminopimeloyl-D-alanyl-D-alanine + UDP + H(+) [RHEA:31227]
Other members. Genes: TOPB45_0206 (F8C2U4), TOPB45_0264 (F8C368), murJ (TOPB45_0959, F8C5S0)
